SHC-mediated cascade:FGFR4

Organism: Bos taurus
Source: Reactome R-BTA-5654719

Inferred computationally, by protein orthology, from the curated human pathway; names of forms and residue numbers follow that pathway's proteins.

Parent pathway: Downstream signaling of activated FGFR4

PMID: 7559490, 18840094, 8264585, 9480847, 15863030, 9045692

Steps in order:

1. Activated FGFR4 binds SHC1
Reaction: Activated FGFR4 [plasma membrane] + SHC1-3 [cytosol] -> Activated FGFR4:SHC1 [plasma membrane]
Where:
  Activated FGFR4 = any of Activated FGFR4 homodimer, Activated FGFR4 bound to FGF19:BetaKlotho
  Activated FGFR4 homodimer = complex of 2 FGFR4-binding FGFs, HS, 2 p-5Y-FGFR4
  FGFR4-binding FGFs = any of FGF1, FGF2(143-288), FGF4, FGF6, FGF8-1, FGF9, FGF16, FGF17-1, FGF18, FGF19, FGF20, GalNAc-T178-FGF23(25-251)
  GalNAc-T178-FGF23(25-251): with O-(N-acetylamino)galactosyl-L-threonine at 178
  HS = heparan sulfate
  p-5Y-FGFR4: with O4'-phospho-L-tyrosine at 643, O4'-phospho-L-tyrosine at 642, O4'-phospho-L-tyrosine at 719, O4'-phospho-L-tyrosine at 754, O4'-phospho-L-tyrosine at 764
  Activated FGFR4 bound to FGF19:BetaKlotho = complex of 2 KLB, 2 p-5Y-FGFR4, 2 FGF19
  Activated FGFR4:SHC1 = complex of Activated FGFR4, SHC1-3
PMID: 7559490, 18840094, 9480847, 9045692
Follows, from another pathway: Autocatalytic phosphorylation of FGFR4 (in FGFR4 ligand binding and activation); Autocatalytic phosphorylation of BetaKlotho-bound FGFR4 (in betaKlotho-mediated ligand binding)
Leads to: step 2

2. Activated FGFR4 phosphorylates SHC1
Reaction: Activated FGFR4:SHC1 [plasma membrane] + 3 ATP [cytosol] -> 3 ADP [cytosol] + Activated FGFR4:pY-SHC1 [plasma membrane]
Catalysed by: Activated FGFR4:SHC1 [plasma membrane], protein tyrosine kinase activity (EC 2.7.10.2)
Where:
  Activated FGFR4:pY-SHC1 = complex of phospho-SHC1(156-583) {O4'-phospho-L-tyrosine at 194, O4'-phospho-L-tyrosine at 195, O4'-phospho-L-tyrosine at 272}, Activated FGFR4
PMID: 7559490, 18840094, 8264585, 9045692
Leads to: step 3

3. Activated FGFR4:p-SHC1 binds GRB2:SOS1
Reaction: GRB2-1:SOS1 [cytosol] + Activated FGFR4:pY-SHC1 [plasma membrane] -> Activated FGFR4:pY-SHC1:GRB2:SOS1 [plasma membrane]
Where:
  GRB2-1:SOS1 = complex of SOS1, GRB2-1
  Activated FGFR4:pY-SHC1:GRB2:SOS1 = complex of GRB2-1:SOS1, Activated FGFR4:pY-SHC1
PMID: 7559490, 9480847, 9045692
Leads to: step 4
Leads on, in another pathway, to: RAS GEFs promote RAS nucleotide exchange (in RAF/MAP kinase cascade)

4. Activated FGFR4:p-SHC1:GRB2:SOS1 activates RAS nucleotide exchange
Reaction: GTP [cytosol] + p21 RAS:GDP [plasma membrane] -> p21 RAS:GTP [plasma membrane] + GDP [cytosol]
Catalysed by: Activated FGFR4:pY-SHC1:GRB2:SOS1 [plasma membrane], guanyl-nucleotide exchange factor activity
Where:
  p21 RAS:GDP = complex of GDP, mature p21 RAS
  mature p21 RAS = any of S-Farn-Me-PalmS KRAS4A, S-Farn-Me PalmS NRAS, S-Farn-Me-2xPalmS HRAS homologue G3MXH2
  S-Farn-Me-PalmS KRAS4A: with S-farnesyl-L-cysteine methyl ester at 186, S-palmitoyl-L-cysteine at 180
  S-Farn-Me PalmS NRAS: with S-farnesyl-L-cysteine methyl ester at 186, S-palmitoyl-L-cysteine at 181
  S-Farn-Me-2xPalmS HRAS homologue G3MXH2: with S-farnesyl-L-cysteine methyl ester at 186, S-palmitoyl-L-cysteine at 181, S-palmitoyl-L-cysteine at 184
  p21 RAS:GTP = complex of GTP, mature p21 RAS
PMID: 8493579

Participating genes (20): FGF1, FGF16, FGF17, FGF18, FGF19, FGF2, FGF20, FGF23, FGF4, FGF6, FGF8, FGF9, FGFR4, G3MXH2, GRB2, KLB, KRAS, NRAS, SHC1, SOS1